Vancomycin resistance - Ectothiorhodospira haloalkaliphila
KEGG pathway hhc01502
Organism: Ectothiorhodospira haloalkaliphila (Prokaryotes > Bacteria > other Gammaproteobacteria > Ectothiorhodospira)
Projected from a reference pathway through KEGG orthologs, so not all of it need apply to this organism.
Only part of this genome's gene assignments is listed here.
Class: Human Diseases > Drug resistance: antimicrobial

## Genes
- M911_02680: phospho-N-acetylmuramoyl-pentapeptide-transferase [K01000; EC 2.7.8.13]
- alr (M911_03810): alanine racemase [K01775; EC 5.1.1.1]
- M911_02710: D-alanine--D-alanine ligase [K01921; EC 6.3.2.4]
- M911_02675: UDP-N-acetylmuramoyl-tripeptide--D-alanyl-D-alanine ligase [K01929; EC 6.3.2.10]
- murG (M911_02695): UDP-diphospho-muramoylpentapeptide beta-N-acetylglucosaminyltransferase [K02563; EC 2.4.1.227]
